Aromatic Acid Breakdown in Leucobacter komagatae VKM ST2845
Subsystem of EMBL GEMs Leucobacter komagatae VKM ST2845, a genome-scale metabolic model of Leucobacter komagatae VKM ST2845. It holds 3 reactions and 3 genes.
The model file names no subsystems; reactions are grouped by the subsystem or pathway that their identifiers have in BiGG, VMH, KEGG or MetaCyc, so a group may be only a fragment of its pathway.

1. HPA permease
   H+ [periplasm] + 3 Hydroxyphenylacetic acid [periplasm] => H+ [cytosol] + 3 Hydroxyphenylacetic acid [cytosol]
   Genes: WP_042545002.1

2. HPA monooxygenase, EC 1.14.14.9
   H+ + NADH + O2 + 3 Hydroxyphenylacetic acid => H2O + NAD+ + 3-4-Dihydroxyphenylacetate  (cytosol)
   Genes: WP_042544297.1 and WP_042544334.1

3. Phenylacetic acid transport via outer membrane porin
   Phenylacetic acid [extracellular space] <=> Phenylacetic acid [periplasm]